DNA replication - Aliarcobacter thereius
KEGG pathway athr03030
Organism: Aliarcobacter thereius (Prokaryotes > Bacteria > Campylobacterota > Aliarcobacter)
Derived from the reference map by orthology, which does not show that the pathway is active here.
Class: Genetic Information Processing > Replication and repair

A complex network of interacting proteins and enzymes is required for DNA replication. Generally, DNA replication follows a multistep enzymatic pathway. At the DNA replication fork, a DNA helicase (DnaB or MCM complex) precedes the DNA synthetic machinery and unwinds the duplex parental DNA in cooperation with the SSB or RPA. On the leading strand, replication occurs continuously in a 5 to 3 direction, whereas on the lagging strand, DNA replication occurs discontinuously by synthesis and joining of short Okazaki fragments. In prokaryotes, the leading strand replication apparatus consists of a DNA polymerase (pol III core), a sliding clamp (beta), and a clamp loader (gamma delta complex). The DNA primase (DnaG) is needed to form RNA primers. Normally, during replication of the lagging-strand DNA template, an RNA primer is removed either by an RNase H or by the 5 to 3 exonuclease activity of DNA pol I, and the DNA ligase joins the Okazaki fragments. In eukaryotes, three DNA polymerases (alpha, delta, and epsilon) have been identified. DNA primase forms a permanent complex with DNA polymerase alpha. PCNA and RFC function as a clamp and a clamp loader. FEN 1 and RNase H1 remove the RNA from the Okazaki fragments and DNA ligase I joins the DNA.

Genes
* dnaQ1 (ATH_0389): DNA polymerase III, epsilon subunit [K02342; EC 2.7.7.7]
* dnaQ2 (ATH_0395): DNA polymerase III, epsilon subunit [K02342; EC 2.7.7.7]
* dnaQ3 (ATH_0906): DNA polymerase III, epsilon subunit [K02342; EC 2.7.7.7]
* dnaE (ATH_0092): DNA polymerase III, alpha subunit [K02337; EC 2.7.7.7]
* dnaX (ATH_1688): DNA polymerase III, gamma and tau subunits [K02343; EC 2.7.7.7]
* holB (ATH_0945): DNA polymerase III, delta prime subunit [K02341; EC 2.7.7.7]
* holA (ATH_1756): DNA polymerase III, delta subunit [K02340; EC 2.7.7.7]
* dnaN (ATH_0002): DNA polymerase III, beta subunit [K02338; EC 2.7.7.7]
* dnaB (ATH_0544): replicative DNA helicase [K02314; EC 5.6.2.3]
* dnaG (ATH_1520): DNA primase [K02316; EC 2.7.7.101]
* ssb (ATH_1754): single-stranded DNA binding protein [K03111]
* ATH_0706: ribonuclease H family protein [K03469; EC 3.1.26.4]
* rnhA (ATH_0791): ribonuclease HI [K03469; EC 3.1.26.4]
* rnhB (ATH_0511): ribonuclease HII [K03470; EC 3.1.26.4]
* ligA (ATH_1098): DNA ligase, NAD-dependent [K01972; EC 6.5.1.2]
